# Haemophilus influenzae 723

Carbohydrate-active enzymes of this genome, by CAZy family (locus or protein name [GenBank protein]).
Taxonomy ID: 727
Lineage: cellular organisms; Bacteria; Pseudomonadati; Pseudomonadota; Gammaproteobacteria; Pasteurellales; Pasteurellaceae; Haemophilus
Glycoside Hydrolases (GH) in 13 proteins; GlycosylTransferases (GT) in 31 proteins; Carbohydrate Esterases (CE) in 2 proteins; Carbohydrate-Binding Modules (CBM) in 4 proteins

GH3
  NTHI723_00653 (NagZ) [AJO91114.1]
GH19
  NTHI723_00164 [AJO90634.1]
GH23
  NTHI723_01465 (MltF) [AJO91876.1]
  NTHI723_00779 (SlT) [AJO91239.1]
  NTHI723_00851 (EmtA) [AJO91307.1]
GH24
  NTHI723_00282 [AJO90750.1]
  NTHI723_01852 [AJO92230.1]
GH77
  NTHI723_00224 (MalQ) [AJO90694.1]
GH102
  NTHI723_01586 (MltA) [AJO91988.1]
GH108
  NTHI723_00892 [AJO91348.1]
GHnc
  NTHI723_01231 [AJO91656.1]
GT2
  NTHI723_01050 (SunS) [AJO91488.1]
  NTHI723_01770 [AJO92150.1]
  NTHI723_01807 (HyaD) (fragment) [AJO92187.1]
  NTHI723_01771 [AJO92151.1]
GT4
  NTHI723_01768 (TagE) [AJO92148.1]
GT5
  NTHI723_00220 (GlgA) [AJO90690.1]
GT8
  NTHI723_00177 (Gspa_1) [AJO90647.1]
  NTHI723_01469 (Gspa_3) [AJO91880.1]
GT9
  NTHI723_00534 (RfaF) [AJO90997.1]
  NTHI723_01171 [AJO91596.1]
  NTHI723_01436 (RfaQ) [AJO91850.1]
GT19
  NTHI723_00578 (LpxB) [AJO91041.1]
GT25
  LpsA [ABG48531.1]
  NTHI723_00858 (fragment) [AJO91314.1]
  NTHI723_01144 (Lex1_3) [AJO91569.1]
  NTHI723_00910 (fragment) [AJO91366.1]
  NTHI723_01769 [AJO92149.1]
GT28
  NTHI723_00506 (MurG) [AJO90969.1]
GT30
  NTHI723_01051 (WaaA) [AJO91489.1]
GT35
  NTHI723_00219 (MalP) [AJO90689.1]
GT41
  NTHI723_00376 [AJO90843.1]
  NTHI723_01787 [AJO92167.1]
GT42
  NTHI723_01334 (Lex1_4) [AJO91756.1]
  NTHI723_00744 (fragment) [AJO91204.1]
GT51
  NTHI723_01249 (MrcA) [AJO91673.1]
  NTHI723_00777 (PbpD) (fragment) [AJO91237.1]
  NTHI723_01742 (MrcB) [AJO92126.1]
GT52
  NTHI723_01767 (LsT) [AJO92147.1]
GT119
  NTHI723_00507 (FtsW) [AJO90970.1]
  NTHI723_01686 (MrdB) [AJO92075.1]
GTnc
  NTHI723_00191 (fragment) [AJO90661.1]
CE9
  NTHI723_01563 (NagA) [AJO91970.1]
CE11
  NTHI723_00500 (LpxC) [AJO90963.1]
CBM48+GH13
  NTHI723_00223 (GlgB) [AJO90693.1]
  NTHI723_00222 (GlgX) [AJO90692.1]
CBM50
  NTHI723_00999 (Nlpd_1) [AJO91439.1]
CBM50+CBM50
  NTHI723_01649 (AmiB) [AJO92039.1]